UDP-N-acetylgalactosamine biosynthesis

Organism: Arachis duranensis
Source: Plant Reactome R-ADU-1119386; GO: UDP-N-acetylgalactosamine biosynthetic process (GO:0019277)

Inferred computationally, by protein orthology, from the curated rice pathway; names of forms and residue numbers follow that pathway's proteins.

Part of: Secondary metabolism

Steps in order:

(1) Glucosamine--fructose-6-phosphate aminotransferase (isomerizing)
Reaction: Fru(6)P + L-Gln → L-Glu + GlcN6P
Compartment: cytosol
Enzyme or catalyst: Aradu.VCD0R, L-glutamine:D-fructose-6-phosphate transaminase (isomerizing) activity (EC 2.6.1.16)
Where:
  Fru(6)P = beta-D-fructofuranose 6-phosphate(2-)
  L-Gln = L-glutamine zwitterion
  L-Glu = L-glutamate(1-)
  GlcN6P = alpha-D-glucosamine 6-phosphate(1-)
Next: step 2

(2) Glucosamine-phosphate N-acetyltransferase
Reaction: Ac-CoA + GlcN6P → CoA-SH + AcGlcN6P
Compartment: cytosol
Enzyme or catalyst: Aradu.S9QGV, glucosamine 6-phosphate N-acetyltransferase activity (EC 2.3.1.4)
Where:
  Ac-CoA = acetyl-CoA(4-)
  CoA-SH = coenzyme A(4-)
  AcGlcN6P = N-acetyl-D-glucosamine 6-phosphate(2-)
Next: step 3

(3) Phosphoacetylglucosamine mutase
Reaction: AcGlcN6P → AcGlcN1P
Compartment: cytosol
Enzyme or catalyst: Aradu.DE8ET, phosphoacetylglucosamine mutase activity (EC 5.4.2.3)
Where:
  AcGlcN1P = N-acetyl-alpha-D-glucosamine 1-phosphate(2-)

Members (3): Aradu.DE8ET, Aradu.S9QGV, Aradu.VCD0R